Pathway: Arginine and proline metabolism - Polaromonas vacuolata
KEGG pathway pvac00330
Organism: Polaromonas vacuolata (Prokaryotes > Bacteria > Betaproteobacteria > Polaromonas)
The steps and any description are KEGG's general ones. This genome's genes are matched to them by orthology.
Class: Metabolism > Amino acid metabolism

## Proline biosynthesis, glutamate => proline (module M00015, complete in this genome)
(1) L-Glutamate => L-Glutamyl 5-phosphate. ATP + L-Glutamate <=> ADP + L-Glutamyl 5-phosphate (R00239, EC 2.7.2.11). Catalysed by glutamate 5-kinase: proB (HC248_00520).
(2) L-Glutamyl 5-phosphate => L-Glutamate 5-semialdehyde. L-Glutamate 5-semialdehyde + Orthophosphate + NADP+ <=> L-Glutamyl 5-phosphate + NADPH + H+ (R03313, EC 1.2.1.41). Catalysed by glutamate-5-semialdehyde dehydrogenase: proA_1 (HC248_00248).
(3) L-Glutamate 5-semialdehyde <=> (S)-1-Pyrroline-5-carboxylate. L-Glutamate 5-semialdehyde <=> (S)-1-Pyrroline-5-carboxylate + H2O (R03314). Non-enzymatic.
(4) (S)-1-Pyrroline-5-carboxylate <=> L-Proline. L-Proline + NADP+ <=> (S)-1-Pyrroline-5-carboxylate + NADPH + H+ (R01251, EC 1.5.1.2). Catalysed by pyrroline-5-carboxylate reductase: proC (HC248_03203).

## Proline degradation, proline => glutamate (module M00970, complete in this genome)
(1) L-Proline => (S)-1-Pyrroline-5-carboxylate. L-Proline + Quinone <=> (S)-1-Pyrroline-5-carboxylate + Hydroquinone (R01253, EC 1.5.5.2). Catalysed by RHH-type transcriptional regulator, proline utilization regulon repressor / proline dehydrogenase / delta 1-pyrroline-5-carboxylate dehydrogenase: putA (HC248_01736).
(2) (S)-1-Pyrroline-5-carboxylate <=> L-Glutamate 5-semialdehyde. L-Glutamate 5-semialdehyde <=> (S)-1-Pyrroline-5-carboxylate + H2O (R03314). Non-enzymatic.
(3) L-Glutamate 5-semialdehyde => L-Glutamate. L-Glutamate 5-semialdehyde + NADP+ + H2O <=> L-Glutamate + NADPH + H+ (R13148, EC 1.2.1.88). Catalysed by RHH-type transcriptional regulator, proline utilization regulon repressor / proline dehydrogenase / delta 1-pyrroline-5-carboxylate dehydrogenase: putA.

## Polyamine biosynthesis, arginine => agmatine => putrescine => spermidine (module M00133, partly present)
(1) L-Arginine => Agmatine. L-Arginine <=> Agmatine + CO2 (R00566, EC 4.1.1.19). Catalysed by arginine decarboxylase: cadA (HC248_01717).
(2) Agmatine => Putrescine. Reaction R01157. No gene is listed for this step.
(3) New starting compound: S-Adenosyl-L-methionine => S-Adenosylmethioninamine. Reaction R00178. No gene is listed for this step.
(4) S-Adenosylmethioninamine + Putrescine => Spermidine. S-Adenosylmethioninamine + Putrescine <=> 5'-Methylthioadenosine + Spermidine (R01920, EC 2.5.1.16). Catalysed by spermidine synthase: speE_2 (HC248_03244).

## Further reactions
- N4-Acetylaminobutanal => 4-Acetamidobutanoate. N4-Acetylaminobutanal + NAD+ + H2O <=> 4-Acetamidobutanoate + NADH + H+ (R05050, EC 1.2.1.3). Catalysed by aldehyde dehydrogenase (NAD+): ald (HC248_01696), puuC (HC248_02097).
- (S)-1-Pyrroline-5-carboxylate <=> L-Proline. L-Proline + NAD+ <=> (S)-1-Pyrroline-5-carboxylate + NADH + H+ (R01248, EC 1.5.1.2). Catalysed by pyrroline-5-carboxylate reductase: proC.
- L-Arginine => L-Ornithine. L-Arginine + H2O <=> L-Ornithine + Urea (R00551, EC 3.5.3.1). Catalysed by arginase: rocF (HC248_00244).
- 4-Guanidinobutanamide => 4-Guanidinobutanoate. 4-Guanidinobutanamide + H2O <=> 4-Guanidinobutanoate + Ammonia (R03180, EC 3.5.1.4). Catalysed by amidase: gatA_2 (HC248_00920), gatA_4 (HC248_03321), fmdA (HC248_02979).
- 4-Aminobutyraldehyde => 4-Aminobutanoate. 4-Aminobutyraldehyde + NADP+ + H2O <=> 4-Aminobutanoate + NADPH + H+ (R01986, EC 1.2.1.3). Catalysed by aldehyde dehydrogenase (NAD+): ald, puuC.
- 4-Aminobutyraldehyde => 4-Aminobutanoate. 4-Aminobutyraldehyde + NAD+ + H2O <=> 4-Aminobutanoate + NADH + H+ (R02549, EC 1.2.1.3). Catalysed by aldehyde dehydrogenase (NAD+): ald, puuC.
- Creatinine <=> Creatine. Creatinine + H2O <=> Creatine (R01884, EC 3.5.2.10). Catalysed by creatinine amidohydrolase: mftE (HC248_00448), crnA (HC248_02611).
- L-Glutamate 5-semialdehyde => L-Glutamate. L-Glutamate 5-semialdehyde + NAD+ + H2O <=> L-Glutamate + NADH + H+ (R00245, EC 1.2.1.88). Catalysed by RHH-type transcriptional regulator, proline utilization regulon repressor / proline dehydrogenase / delta 1-pyrroline-5-carboxylate dehydrogenase: putA.
- (S)-1-Pyrroline-5-carboxylate => L-Glutamate. (S)-1-Pyrroline-5-carboxylate + NAD+ + 2 H2O <=> L-Glutamate + NADH + H+ (R00707, EC 1.2.1.88). Catalysed by RHH-type transcriptional regulator, proline utilization regulon repressor / proline dehydrogenase / delta 1-pyrroline-5-carboxylate dehydrogenase: putA.
- L-Proline => Hydroxyproline. L-Proline + 2-Oxoglutarate + Oxygen <=> Hydroxyproline + Succinate + CO2 (R01252, EC 1.14.11.2). Catalysed by prolyl 4-hydroxylase: HC248_00912.
- L-1-Pyrroline-3-hydroxy-5-carboxylate => Hydroxyproline. Hydroxyproline + NAD+ <=> L-1-Pyrroline-3-hydroxy-5-carboxylate + NADH + H+ (R03291, EC 1.5.1.2). Catalysed by pyrroline-5-carboxylate reductase: proC.
- L-1-Pyrroline-3-hydroxy-5-carboxylate => Hydroxyproline. Hydroxyproline + NADP+ <=> L-1-Pyrroline-3-hydroxy-5-carboxylate + NADPH + H+ (R03293, EC 1.5.1.2). Catalysed by pyrroline-5-carboxylate reductase: proC.
- L-4-Hydroxyglutamate semialdehyde => L-erythro-4-Hydroxyglutamate. L-erythro-4-Hydroxyglutamate + NADH + H+ <=> L-4-Hydroxyglutamate semialdehyde + NAD+ + H2O (R05051, EC 1.2.1.88). Catalysed by RHH-type transcriptional regulator, proline utilization regulon repressor / proline dehydrogenase / delta 1-pyrroline-5-carboxylate dehydrogenase: putA.
- L-erythro-4-Hydroxyglutamate => (4R)-4-Hydroxy-2-oxoglutarate. D-Aspartate + (4R)-4-Hydroxy-2-oxoglutarate <=> Oxaloacetate + L-erythro-4-Hydroxyglutamate (R05053, EC 2.6.1.21). Catalysed by D-alanine transaminase: dat (HC248_00183).
- L-1-Pyrroline-3-hydroxy-5-carboxylate => L-erythro-4-Hydroxyglutamate. L-1-Pyrroline-3-hydroxy-5-carboxylate + NAD+ + 2 H2O <=> L-erythro-4-Hydroxyglutamate + NADH + H+ (R04444, EC 1.2.1.88). Catalysed by RHH-type transcriptional regulator, proline utilization regulon repressor / proline dehydrogenase / delta 1-pyrroline-5-carboxylate dehydrogenase: putA.
- L-1-Pyrroline-3-hydroxy-5-carboxylate => L-erythro-4-Hydroxyglutamate. L-1-Pyrroline-3-hydroxy-5-carboxylate + NADP+ + 2 H2O <=> L-erythro-4-Hydroxyglutamate + NADPH + H+ (R04445, EC 1.2.1.88). Catalysed by RHH-type transcriptional regulator, proline utilization regulon repressor / proline dehydrogenase / delta 1-pyrroline-5-carboxylate dehydrogenase: putA.
- 1-Pyrroline-2-carboxylate => L-Proline. L-Proline + NAD+ <=> 1-Pyrroline-2-carboxylate + NADH + H+ (R01246, EC 1.5.1.1). Catalysed by 1-piperideine-2-carboxylate/1-pyrroline-2-carboxylate reductase [NAD(P)H]: ocd_2 (HC248_02698).
- 1-Pyrroline-2-carboxylate => L-Proline. L-Proline + NADP+ <=> 1-Pyrroline-2-carboxylate + NADPH + H+ (R01249, EC 1.5.1.1). Catalysed by 1-piperideine-2-carboxylate/1-pyrroline-2-carboxylate reductase [NAD(P)H]: ocd_2.
- L-Ornithine <=> L-Proline. L-Ornithine <=> L-Proline + Ammonia (R00671, EC 4.3.1.12). Catalysed by ornithine cyclodeaminase: ocd_1 (HC248_00245).
- Peptide => L-Proline. Peptide + H2O <=> L-Proline + Peptide (R00135, EC 3.4.11.5). Catalysed by proline iminopeptidase: pip (HC248_01170).

## Modules complete in this genome
- Proline biosynthesis, glutamate => proline (M00015)
- Proline degradation, proline => glutamate (M00970)
